Molybdopterin biosynthesis in Dictyocaulus viviparus

Class: Cofactor biosynthesis. Proteins placed by automatic annotation (unreviewed entries).

Member: molybdopterin molybdotransferase (EC 2.10.1.1); molybdopterin adenylyltransferase (EC 2.7.7.75). Genes: DICVIV_01424 (A0A0D8Y659)
  adenylyl-molybdopterin + molybdate = Mo-molybdopterin + AMP + H(+) [RHEA:35047]
  molybdopterin + ATP + H(+) = adenylyl-molybdopterin + diphosphate [RHEA:31331]
